Organism: Vaccinium macrocarpon
Source: MapMan bin assignment (PLAZA 5.0)

Genes assigned to this bin (1):
- vmacro12878

MapMan bin: Cell cycle organisation > mitosis and meiosis > meiotic recombination > meiotic crossover > class II interference-insensitive crossover pathway > MUS81-dependent pathway > MUS81-EME1 Holliday junction cleavage heterodimer > component EME1
Identifier: 13.3.5.5.2.1.1.2
Parent bin: Cell cycle organisation > mitosis and meiosis > meiotic recombination > meiotic crossover > class II interference-insensitive crossover pathway > MUS81-dependent pathway > MUS81-EME1 Holliday junction cleavage heterodimer
